Hydrogen sulfide biosynthesis in Sandaracinobacteroides saxicola

Class: Sulfur metabolism. Proteins placed by automatic annotation (unreviewed entries).

Sub-pathway: sulfite from sulfate
Step 1 of 3: sulfate adenylyltransferase (EC 2.7.7.4); adenylyl-sulfate kinase (EC 2.7.1.25). Genes: cysN (H3309_14400, A0A7G5IGL7)
  sulfate + ATP + H(+) = adenosine 5'-phosphosulfate + diphosphate [RHEA:18133]
  adenosine 5'-phosphosulfate + ATP = 3'-phosphoadenylyl sulfate + ADP + H(+) [RHEA:24152]
